Pathway: Viral life cycle - HIV-1 - Corynebacterium aquilae
KEGG pathway caqu03250
Organism: Corynebacterium aquilae (Prokaryotes > Bacteria > Actinomycetota > Corynebacterium)
Derived from the reference map by orthology, which does not show that the pathway is active here.
Class: Genetic Information Processing > Information processing in viruses

[Genes]
  CAQU_00115: peptidylprolyl isomerase [K03767; EC 5.2.1.8]
